Protein homeostasis > ubiquitin-proteasome system > ubiquitin-fold protein deconjugation > SUMO deconjugation > protease (ELS)
Oryza sativa ssp. japonica, MapMan bin assignment (PLAZA 5.0)

Identifier: 19.2.3.2.1
Parent bin: Protein homeostasis > ubiquitin-proteasome system > ubiquitin-fold protein deconjugation > SUMO deconjugation

Genes assigned to this bin (2):
- LOC4332808 (putative ubiquitin-like-specific protease 1B)
- LOC4326283 (ubiquitin-like-specific protease ESD4)
